UMP biosynthesis via de novo pathway in Paenibacillus larvae subsp. larvae DSM 25430

Class: Pyrimidine metabolism. Proteins placed by automatic annotation (unreviewed entries).

Sub-pathway: (S)-dihydroorotate from bicarbonate
Step 1 of 3: carbamoyl-phosphate synthase (glutamine-hydrolyzing) (EC 6.3.5.5); glutaminase (EC 3.5.1.2). Genes: carA (ERIC2_c24400, V9W5C0)
  hydrogencarbonate + L-glutamine + 2 ATP + H2O = carbamoyl phosphate + L-glutamate + 2 ADP + phosphate + 2 H(+) [RHEA:18633]
  L-glutamine + H2O = L-glutamate + NH4(+) [RHEA:15889]
Step 1 of 3: carbamoyl-phosphate synthase (glutamine-hydrolyzing) (EC 6.3.5.5); carbamoyl-phosphate synthase (ammonia) (EC 6.3.4.16). Genes: pyrAB (ERIC2_c24390, V9W954)
  hydrogencarbonate + L-glutamine + 2 ATP + H2O = carbamoyl phosphate + L-glutamate + 2 ADP + phosphate + 2 H(+) [RHEA:18633]
  hydrogencarbonate + NH4(+) + 2 ATP = carbamoyl phosphate + 2 ADP + phosphate + 2 H(+) [RHEA:18029]
Step 2 of 3: aspartate carbamoyltransferase (EC 2.1.3.2). Genes: pyrB (ERIC2_c24420, V9W7V5)
  carbamoyl phosphate + L-aspartate = N-carbamoyl-L-aspartate + phosphate + H(+) [RHEA:20013]
Step 3 of 3: dihydroorotase (EC 3.5.2.3). Genes: pyrC (ERIC2_c24410, V9WAS1)
  (S)-dihydroorotate + H2O = N-carbamoyl-L-aspartate + H(+) [RHEA:24296]

Sub-pathway: orotate from (S)-dihydroorotate (NAD(+) route)
Step 1 of 1: dihydroorotate dehydrogenase (NAD(+)) (EC 1.3.1.14); dihydroorotate oxidase (fumarate) (EC 1.3.98.1). Genes: pyrD2 (ERIC2_c28940, V9W9W6)
  (S)-dihydroorotate + NAD(+) = orotate + NADH + H(+) [RHEA:13513]
  (S)-dihydroorotate + fumarate = orotate + succinate [RHEA:30059]
  (S)-dihydroorotate + A = orotate + AH2 [RHEA:18073]

Sub-pathway: orotate from (S)-dihydroorotate (quinone route)
Step 1 of 1: dihydroorotate dehydrogenase (quinone) (EC 1.3.5.2); dihydroorotate dehydrogenase (NAD(+)) (EC 1.3.1.14). Genes: pyrD1 (ERIC2_c12080, V9W510)
  (S)-dihydroorotate + a quinone = orotate + a quinol [RHEA:30187]
  (S)-dihydroorotate + NAD(+) = orotate + NADH + H(+) [RHEA:13513]

Sub-pathway: UMP from orotate
Step 1 of 2: orotate phosphoribosyltransferase (EC 2.4.2.10). Genes: pyrE (ERIC2_c24370, V9W7U9)
  orotidine 5'-phosphate + diphosphate = orotate + 5-phospho-alpha-D-ribose 1-diphosphate [RHEA:10380]
Step 2 of 2: orotidine-5'-phosphate decarboxylase (EC 4.1.1.23). Genes: pyrF (ERIC2_c24380, V9W8I6)
  orotidine 5'-phosphate + H(+) = UMP + CO2 [RHEA:11596]
